Pathway: Integrated stress response (ISR) signaling pathway - Enterococcus casseliflavus
KEGG pathway ecas04156
Organism: Enterococcus casseliflavus (Prokaryotes > Bacteria > Bacilli > Enterococcus)
The steps and any description are KEGG's general ones. This genome's genes are matched to them by orthology.
Class: Cellular Processes > Cell growth and death

## Genes
ECBG_05040: tRNA-Met [K14230]
ECBG_05047: tRNA-Met [K14230]
ECBG_05049: tRNA-Met [K14230]
ECBG_05050: tRNA-Met [K14230]
ECBG_00806: chaperone dnaK [K04043]
ECBG_00154: chaperonin [K04077; EC 5.6.1.7]
